Organism: Panicum hallii
Source: MapMan bin assignment (PLAZA 5.0)

Genes assigned to this bin (1):
- Pahal.9G004400

MapMan bin: Protein biosynthesis > organelle machinery > plastidial ribosome > plastidial ribosome-associated proteins > hibernation-promoting factor (PSRP1)
Identifier: 17.7.2.3.1
Parent bin: Protein biosynthesis > organelle machinery > plastidial ribosome > plastidial ribosome-associated proteins
